Terpenoid backbone biosynthesis - Pediococcus pentosaceus ATCC 25745
KEGG pathway ppe00900
Organism: Pediococcus pentosaceus ATCC 25745 (Prokaryotes > Bacteria > Bacilli > Pediococcus)
The steps and any description are KEGG's general ones. This genome's genes are matched to them by orthology.
Class: Metabolism > Metabolism of terpenoids and polyketides

Terpenoids, also known as isoprenoids, are a large class of natural products consisting of isoprene (C5) units. There are two biosynthetic pathways, the mevalonate pathway and the non-mevalonate pathway or the MEP/DOXP pathway, for the terpenoid building blocks: isopentenyl diphosphate (IPP) and dimethylallyl diphosphate (DMAPP). The action of prenyltransferases then generates higher-order building blocks: geranyl diphosphate (GPP), farsenyl diphosphate (FPP), and geranylgeranyl diphosphate (GGPP), which are the precursors of monoterpenoids (C10), sesquiterpenoids (C15), and diterpenoids (C20), respectively. Condensation of these building blocks gives rise to the precursors of sterols (C30) and carotenoids (C40). The MEP/DOXP pathway is absent in higher animals and fungi, but in green plants the MEP/DOXP and mevalonate pathways co-exist in separate cellular compartments. The MEP/DOXP pathway, operating in the plastids, is responsible for the formation of essential oil monoterpenes and linalyl acetate, some sesquiterpenes, diterpenes, and carotenoids and phytol. The mevalonate pathway, operating in the cytosol, gives rise to triterpenes, sterols, and most sesquiterpenes.

[C10-C20 isoprenoid biosynthesis, bacteria (module M00364, complete in this genome)]
Step 1: Dimethylallyl diphosphate + Isopentenyl diphosphate => Geranyl diphosphate. Dimethylallyl diphosphate + Isopentenyl diphosphate <=> Diphosphate + Geranyl diphosphate (R01658, EC 2.5.1.1). Catalysed by geranylgeranyl diphosphate synthase, type II: PEPE_0820.
Step 2: Geranyl diphosphate + Isopentenyl diphosphate => trans,trans-Farnesyl diphosphate. Geranyl diphosphate + Isopentenyl diphosphate <=> Diphosphate + trans,trans-Farnesyl diphosphate (R02003, EC 2.5.1.10). Catalysed by geranylgeranyl diphosphate synthase, type II: PEPE_0820.
Step 3: trans,trans-Farnesyl diphosphate + Isopentenyl diphosphate => Geranylgeranyl diphosphate. trans,trans-Farnesyl diphosphate + Isopentenyl diphosphate <=> Diphosphate + Geranylgeranyl diphosphate (R02061, EC 2.5.1.29). Catalysed by geranylgeranyl diphosphate synthase, type II: PEPE_0820.

[C5 isoprenoid biosynthesis, mevalonate pathway (module M00095, partly present)]
Step 1: Acetyl-CoA <=> Acetoacetyl-CoA. Reaction R00238. No gene is listed for this step.
Step 2: Acetoacetyl-CoA + Acetyl-CoA => (S)-3-Hydroxy-3-methylglutaryl-CoA. (S)-3-Hydroxy-3-methylglutaryl-CoA + CoA <=> Acetyl-CoA + H2O + Acetoacetyl-CoA (R01978, EC 2.3.3.10). Catalysed by hydroxymethylglutaryl-CoA synthase: PEPE_0868.
Step 3: (S)-3-Hydroxy-3-methylglutaryl-CoA => (R)-Mevalonate. Reaction R02082. No gene is listed for this step.
Step 4: (R)-Mevalonate => (R)-5-Phosphomevalonate. ATP + (R)-Mevalonate <=> ADP + (R)-5-Phosphomevalonate (R02245, EC 2.7.1.36). Catalysed by mevalonate kinase: PEPE_0927.
Step 5: (R)-5-Phosphomevalonate => (R)-5-Diphosphomevalonate. ATP + (R)-5-Phosphomevalonate <=> ADP + (R)-5-Diphosphomevalonate (R03245, EC 2.7.4.2). Catalysed by phosphomevalonate kinase: PEPE_0925.
Step 6: (R)-5-Diphosphomevalonate => Isopentenyl diphosphate. ATP + (R)-5-Diphosphomevalonate <=> ADP + Orthophosphate + Isopentenyl diphosphate + CO2 (R01121, EC 4.1.1.33). Catalysed by diphosphomevalonate decarboxylase: PEPE_0926.
Step 7: Isopentenyl diphosphate <=> Dimethylallyl diphosphate (R01123, EC 5.3.3.2). Catalysed by isopentenyl-diphosphate Delta-isomerase: PEPE_0924.

[Further reactions]
(S)-3-Hydroxy-3-methylglutaryl-CoA <=> (R)-Mevalonate. (R)-Mevalonate + CoA + 2 NAD+ <=> (S)-3-Hydroxy-3-methylglutaryl-CoA + 2 NADH + 2 H+ (R02081, EC 1.1.1.88). Catalysed by hydroxymethylglutaryl-CoA reductase: PEPE_0258.
4-(Cytidine 5'-diphospho)-2-C-methyl-D-erythritol => 2-Phospho-4-(cytidine 5'-diphospho)-2-C-methyl-D-erythritol. 4-(Cytidine 5'-diphospho)-2-C-methyl-D-erythritol + ATP <=> 2-Phospho-4-(cytidine 5'-diphospho)-2-C-methyl-D-erythritol + ADP (R05634, EC 2.7.1.148). Catalysed by 4-diphosphocytidyl-2-C-methyl-D-erythritol kinase: PEPE_0271.
trans,trans-Farnesyl diphosphate => di-trans,poly-cis-Undecaprenyl diphosphate. trans,trans-Farnesyl diphosphate + 8 Isopentenyl diphosphate <=> di-trans,poly-cis-Undecaprenyl diphosphate + 8 Diphosphate (R06447, EC 2.5.1.31). Catalysed by undecaprenyl diphosphate synthase: PEPE_0881.

[Compounds on the reference map, across all species]
Pyruvate; Acetyl-CoA; D-Glyceraldehyde 3-phosphate; Isopentenyl diphosphate; Dimethylallyl diphosphate; Acetoacetyl-CoA; Geranyl diphosphate; Geranylgeranyl diphosphate; (S)-3-Hydroxy-3-methylglutaryl-CoA; (R)-Mevalonate; trans,trans-Farnesyl diphosphate; Dolichyl diphosphate; (R)-5-Phosphomevalonate; (2E,6E)-Farnesol; (R)-5-Diphosphomevalonate; all-trans-Hexaprenyl diphosphate; cis-1,4-Polyisoprene; 2-trans,6-trans-Farnesal; all-trans-Nonaprenyl diphosphate; all-trans-Octaprenyl diphosphate; all-trans-Heptaprenyl diphosphate; Protein C-terminal S-farnesyl-L-cysteine; di-trans,poly-cis-Undecaprenyl diphosphate; Protein C-terminal S-farnesyl-L-cysteine methyl ester; Phytyl diphosphate; ditrans,polycis-Polyprenyl diphosphate; 2-C-Methyl-D-erythritol 4-phosphate; 4-(Cytidine 5'-diphospho)-2-C-methyl-D-erythritol; 2-Phospho-4-(cytidine 5'-diphospho)-2-C-methyl-D-erythritol; 1-Deoxy-D-xylulose 5-phosphate; 2-C-Methyl-D-erythritol 2,4-cyclodiphosphate; 1-Hydroxy-2-methyl-2-butenyl 4-diphosphate; Isoprene; 2-cis,6-trans-Farnesyl diphosphate; all-trans-Decaprenyl diphosphate; trans,octacis-Decaprenyl diphosphate; Farnesylcysteine; 2-cis,6-cis-Farnesyl diphosphate; tritrans,heptacis-Undecaprenyl diphosphate; trans,polycis-Polyprenyl diphosphate; S-Farnesyl protein; trans,trans-Farnesyl phosphate

[Modules complete in this genome]
C10-C20 isoprenoid biosynthesis, bacteria (M00364)
